Heme biosynthesis in Eubacterium hominis NSJ-61

Genome GCA_014337235.1 (Erysipelotrichia); 3 of 14 orthologous groups present.

- GlnS, Glutamyl-tRNA synthetase (COG0008; EC 6.1.1.17): H9Q80_11240 (QNM10856.1, 486 aa)
- HemN, Coproporphyrinogen III oxidase, SAM-dependent (COG0635; EC 1.3.98.3): H9Q80_16015 (QNM11734.1, 366 aa)
- FldA, Protoporphyrinogen IX dehydrogenase (menaquionone) (COG0716; EC 1.3.5.3): H9Q80_06380 (QNM13570.1, 254 aa), H9Q80_09790 (QNM14196.1, 274 aa), H9Q80_14950 (QNM11534.1, 157 aa), H9Q80_16495 (QNM11822.1, 167 aa)
Not found in this genome: HemA (COG0373), HemL (COG0001), HemB (COG0113), HemC (COG0181), HemD (COG1587), HemE (COG0407), HemF (COG0408), HemY (COG1232), HemJ (COG1981), HemH (COG0276), CysG2 (COG1648)
